A KEGG organism pathway
Organism: Billgrantia sulfidoxydans (Prokaryotes > Bacteria > other Gammaproteobacteria > Billgrantia)
The steps and any description are KEGG's general ones. This genome's genes are matched to them by orthology.

## Reactions
* Propenoyl-CoA <=> 3-Hydroxypropionyl-CoA. 3-Hydroxypropionyl-CoA <=> Propenoyl-CoA + H2O (R03045, EC 4.2.1.17). Catalysed by 3-hydroxyacyl-CoA dehydrogenase / enoyl-CoA hydratase / 3-hydroxybutyryl-CoA epimerase / enoyl-CoA isomerase: fadB (HNO51_14035).
* 3-Oxopropanoate => Acetyl-CoA. 3-Oxopropanoate + CoA + NAD+ <=> Acetyl-CoA + CO2 + NADH + H+ (R00705, EC 1.2.1.18, 1.2.1.27). Catalysed by malonate-semialdehyde dehydrogenase (acetylating) / methylmalonate-semialdehyde dehydrogenase: HNO51_05310, HNO51_09580, HNO51_16825.
* 3-Oxopropanoate => Acetyl-CoA. 3-Oxopropanoate + CoA + NADP+ <=> Acetyl-CoA + CO2 + NADPH + H+ (R00706, EC 1.2.1.18). Catalysed by malonate-semialdehyde dehydrogenase (acetylating) / methylmalonate-semialdehyde dehydrogenase: HNO51_05310, HNO51_09580, HNO51_16825.
* 3-Oxopropanoate <=> beta-Alanine. L-Alanine + 3-Oxopropanoate <=> Pyruvate + beta-Alanine (R00907, EC 2.6.1.18). Catalysed by beta-alanine--pyruvate transaminase: HNO51_09585.
* beta-Alanine <=> 3-Oxopropanoate. beta-Alanine + 2-Oxoglutarate <=> 3-Oxopropanoate + L-Glutamate (R00908, EC 2.6.1.19). Catalysed by 4-aminobutyrate aminotransferase: gabT (HNO51_06660).
* beta-Alanine => Pantothenate. ATP + (R)-Pantoate + beta-Alanine <=> AMP + Diphosphate + Pantothenate (R02473, EC 6.3.2.1). Catalysed by pantoate--beta-alanine ligase: HNO51_19660.
* L-Aspartate => beta-Alanine. L-Aspartate <=> beta-Alanine + CO2 (R00489, EC 4.1.1.11). Catalysed by aspartate 1-decarboxylase: HNO51_19665.
* Malonyl-CoA => Acetyl-CoA. Malonyl-CoA <=> Acetyl-CoA + CO2 (R00233, EC 4.1.1.9). Catalysed by malonyl-CoA decarboxylase: HNO51_16875.
* 5,6-Dihydrouracil <=> 3-Ureidopropionate. 5,6-Dihydrouracil + H2O <=> 3-Ureidopropionate (R02269, EC 3.5.2.2). Catalysed by dihydropyrimidinase: hydA (HNO51_16175).
* 3-Ureidopropionate <=> beta-Alanine. 3-Ureidopropionate + H2O <=> beta-Alanine + CO2 + Ammonia (R00905, EC 3.5.1.6). Catalysed by beta-ureidopropionase / N-carbamoyl-L-amino-acid hydrolase: HNO51_13405.
* 3-Aminopropanal => beta-Alanine. 3-Aminopropanal + NAD+ + H2O <=> beta-Alanine + NADH + H+ (R00904, EC 1.2.1.3). Catalysed by aldehyde dehydrogenase (NAD+): HNO51_16475, HNO51_19030.
* 4-Aminobutyraldehyde => 4-Aminobutanoate. 4-Aminobutyraldehyde + NAD+ + H2O <=> 4-Aminobutanoate + NADH + H+ (R02549, EC 1.2.1.3). Catalysed by aldehyde dehydrogenase (NAD+): HNO51_16475, HNO51_19030.

The pathway described above: beta-Alanine metabolism - Billgrantia sulfidoxydans
KEGG pathway hsx00410
Class: Metabolism > Metabolism of other amino acids
